Pinene, camphor and geraniol degradation - Rhizobium rhododendri
KEGG pathway rrho00907
Organism: Rhizobium rhododendri (Prokaryotes > Bacteria > Alphaproteobacteria > Rhizobium)
Genes are placed on KEGG's reference pathway by orthology. The organism may not use every step.
Only part of this genome's gene assignments is listed here.
Class: Metabolism > Metabolism of terpenoids and polyketides

Reactions
* (2E)-5-Methylhexa-2,4-dienoyl-CoA => 3-Hydroxy-5-methylhex-4-enoyl-CoA. (2E)-5-Methylhexa-2,4-dienoyl-CoA + H2O <=> 3-Hydroxy-5-methylhex-4-enoyl-CoA (R08093, EC 4.2.1.17). Catalysed by enoyl-CoA hydratase: PR018_17865; 3-hydroxyacyl-CoA dehydrogenase / enoyl-CoA hydratase / 3-hydroxybutyryl-CoA epimerase: PR018_00830.
* 3-Hydroxy-5-methylhex-4-enoyl-CoA => 5-Methyl-3-oxo-4-hexenoyl-CoA. 3-Hydroxy-5-methylhex-4-enoyl-CoA + NAD+ <=> 5-Methyl-3-oxo-4-hexenoyl-CoA + NADH + H+ (R08094, EC 1.1.1.35). Catalysed by 3-hydroxyacyl-CoA dehydrogenase / enoyl-CoA hydratase / 3-hydroxybutyryl-CoA epimerase: PR018_00830.
* cis-2-Methyl-5-isopropylhexa-2,5-dienoyl-CoA => 3-Hydroxy-2,6-dimethyl-5-methylene-heptanoyl-CoA. cis-2-Methyl-5-isopropylhexa-2,5-dienoyl-CoA + H2O <=> 3-Hydroxy-2,6-dimethyl-5-methylene-heptanoyl-CoA (R06411, EC 4.2.1.17). Catalysed by enoyl-CoA hydratase: PR018_17865; 3-hydroxyacyl-CoA dehydrogenase / enoyl-CoA hydratase / 3-hydroxybutyryl-CoA epimerase: PR018_00830.
* trans-2-Methyl-5-isopropylhexa-2,5-dienoyl-CoA => 3-Hydroxy-2,6-dimethyl-5-methylene-heptanoyl-CoA. trans-2-Methyl-5-isopropylhexa-2,5-dienoyl-CoA + H2O <=> 3-Hydroxy-2,6-dimethyl-5-methylene-heptanoyl-CoA (R06412, EC 4.2.1.17). Catalysed by enoyl-CoA hydratase: PR018_17865; 3-hydroxyacyl-CoA dehydrogenase / enoyl-CoA hydratase / 3-hydroxybutyryl-CoA epimerase: PR018_00830.
